# Klf9
Organism: Mus musculus (translated from human by orthology)
Evidence: text mining, prediction, high-throughput screens or automatic expansion of pathway diagrams; not curated as such by hand
Identifier: Q8CEC4

Text-mined or predicted regulation:
1. Ar (Androgen receptor) regulates transcription of Klf9 [HTRIdb, ReMap, DoRothEA confidence D; PMID 20610535]
2. E2f4 (Transcription factor E2F4) regulates transcription of Klf9 [HTRIdb, PAZAR, DoRothEA confidence D; PMID 17531812]
3. Transcription factors without a cited paper, each regulates transcription of Klf9: Arid3a, Atf3, Atf7, Creb1, E2f6, E2f7, Ets1, Etv1, Fosl1, Foxk2, Foxm1, Gm28047, Hhex, Ikzf1, Irf2, Jun, Jund, Kdm5b, Klf1, Klf4, Klf5, Klf9, Maf, Maz, Meis1, Mxi1, Myc, Mycn, Ncoa1, Nfe2, Nfe2l2, Nfya, Nr2f2, Pbx2, Pgr, Pknox1, Rela, Rfx5, Rxra, Smad1, Sox13, Sp1, Stat5a, Tbp, Tcf7l2, Tfap4, Usf1, Usf2, Yy1, Zeb2, Zfp384, Zhx1, Zkscan1, Znf24, Znf318, Znf750 [ReMap, DoRothEA confidence D]; Cebpa, Ctcf, Esr1, Foxa1, Foxp1, Gata2, Gata3, Hnf4a, Mitf, Prdm14, Sox2, Vdr [PAZAR, DoRothEA confidence D]; Egr1, Fos, Spi1, Stat1, Tfap2c [PAZAR, ReMap, DoRothEA confidence B]; Elf1, Fosl2, Foxo1 [ARACNe-GTEx, ReMap, DoRothEA confidence C]; Mafb [JASPAR, ReMap, DoRothEA confidence C]; Max [ENCODE-proximal, ReMap, DoRothEA confidence D]; Mef2a [HOCOMOCO, ReMap, DoRothEA confidence C]; Znf263 [ENCODE-proximal, PAZAR, DoRothEA confidence D]